Organism: Spirodela polyrhiza
Source: MapMan bin assignment (MapMan store resource 545)

Genes assigned to this bin (1):
- spipo30g0002500

MapMan bin: Cellular respiration > oxidative phosphorylation > ATP synthase complex > peripheral MF1 subcomplex > subunit delta_
Identifier: 2.4.6.2.5
Parent bin: Cellular respiration > oxidative phosphorylation > ATP synthase complex > peripheral MF1 subcomplex
